N(7)-methylguanine-tRNA biosynthesis in Micromonospora narathiwatensis

Class: tRNA modification. Proteins placed by automatic annotation (unreviewed entries).

Member: tRNA (guanine(46)-N(7))-methyltransferase (EC 2.1.1.33). Genes: trmB (GA0070621_0673, A0A1A8Z6D0)
  guanosine(46) in tRNA + S-adenosyl-L-methionine = N(7)-methylguanosine(46) in tRNA + S-adenosyl-L-homocysteine [RHEA:42708]
